Pathway: Biosynthesis of various plant secondary metabolites - Streptomyces graminofaciens
KEGG pathway sgrf00999
Organism: Streptomyces graminofaciens (Prokaryotes > Bacteria > Actinomycetota > Streptomyces)
The steps and any description are KEGG's general ones. This genome's genes are matched to them by orthology.
Class: Metabolism > Biosynthesis of other secondary metabolites

[Reactions]
- L-Methionine => S-Adenosyl-L-methionine. Orthophosphate + Diphosphate + S-Adenosyl-L-methionine <=> ATP + L-Methionine + H2O (R00177, EC 2.5.1.6). Catalysed by S-adenosylmethionine synthetase: SGFS_093210.
- cis-beta-D-Glucosyl-2-hydroxycinnamate => cis-2-Hydroxycinnamate. cis-beta-D-Glucosyl-2-hydroxycinnamate + H2O <=> cis-2-Hydroxycinnamate + D-Glucose (R04998, EC 3.2.1.21). Catalysed by beta-glucosidase: SGFS_098300, SGFS_017570, SGFS_021770, SGFS_024270, SGFS_103050, SGFS_038840, SGFS_040100, SGFS_043300, SGFS_080450; beta-glucosidase: SGFS_098150, SGFS_098380, SGFS_027690, SGFS_047360, SGFS_077580.
